Thiamine diphosphate biosynthesis in Candidatus Methylacidithermus pantelleriae

Class: Cofactor biosynthesis. Proteins placed by automatic annotation (unreviewed entries).

Sub-pathway: thiamine phosphate from 4-amino-2-methyl-5-diphosphomethylpyrimidine and 4-methyl-5-(2-phosphoethyl)-thiazole
Step 1 of 1: thiamine phosphate synthase (EC 2.5.1.3). Genes: thiE (MPNT_10248, A0A8J2BHC3)
  4-methyl-5-(2-phosphooxyethyl)-thiazole + 4-amino-2-methyl-5-(diphosphooxymethyl)pyrimidine + H(+) = thiamine phosphate + diphosphate [RHEA:22328]
  2-(2-carboxy-4-methylthiazol-5-yl)ethyl phosphate + 4-amino-2-methyl-5-(diphosphooxymethyl)pyrimidine + 2 H(+) = thiamine phosphate + CO2 + diphosphate [RHEA:47848]
  2-[(2R,5Z)-2-carboxy-4-methylthiazol-5(2H)-ylidene]ethyl phosphate + 4-amino-2-methyl-5-(diphosphooxymethyl)pyrimidine + 2 H(+) = thiamine phosphate + CO2 + diphosphate [RHEA:47844]

Sub-pathway: thiamine diphosphate from thiamine phosphate
Step 1 of 1: thiamine-phosphate kinase (EC 2.7.4.16). Genes: thiL (MPNT_240019, A0A8J2FNT7)
  thiamine phosphate + ATP = thiamine diphosphate + ADP [RHEA:15913]

Not placed at a step:
Member: phosphomethylpyrimidine synthase (EC 4.1.99.17). Genes: thiC (MPNT_290008, A0A8J2BQB5)
  5-amino-1-(5-phospho-beta-D-ribosyl)imidazole + S-adenosyl-L-methionine = 4-amino-2-methyl-5-(phosphooxymethyl)pyrimidine + CO + 5'-deoxyadenosine + formate + L-methionine + 3 H(+) [RHEA:24840]
Member: thiazole synthase (EC 2.8.1.10). Genes: thiG (MPNT_10162, A0A8J2BK55)
  [ThiS sulfur-carrier protein]-C-terminal-Gly-aminoethanethioate + 2-iminoacetate + 1-deoxy-D-xylulose 5-phosphate = [ThiS sulfur-carrier protein]-C-terminal Gly-Gly + 2-[(2R,5Z)-2-carboxy-4-methylthiazol-5(2H)-ylidene]ethyl phosphate + 2 H2O + H(+) [RHEA:26297]
